Organism: Desulfosudis oleivorans Hxd3, genome GCF_000018405.1 (Thermodesulfobacteriota); 12 of 21 orthologous groups of one pathway present.

- TufA, Translation elongation factor EF-Tu, a GTPase (COG0050): DOLE_RS03585 (WP_012174124.1, 397 aa)
- Pth, Peptidyl-tRNA hydrolase (COG0193; EC 3.1.1.29): DOLE_RS14510 (WP_012176233.1, 193 aa)
- PrfA, Protein chain release factor RF1 (COG0216): DOLE_RS02385 (WP_012173901.1, 356 aa)
- Efp, Translation elongation factor P (EF-P)/translation initiation factor 5A (eIF-5A) (COG0231): DOLE_RS12100 (WP_012175774.1, 187 aa)
- Tsf, Translation elongation factor EF-Ts (COG0264): DOLE_RS02400 (WP_012173904.1, 198 aa)
- InfC, Translation initiation factor IF-3 (COG0290): DOLE_RS15660 (WP_041280633.1, 173 aa)
- InfA, Translation initiation factor IF-1 (COG0361): DOLE_RS03760 (WP_012174157.1, 72 aa)
- FusA, Translation elongation factor EF-G, a GTPase (COG0480): DOLE_RS08310 (WP_012175037.1, 680 aa), DOLE_RS08525 (WP_012175080.1, 691 aa), DOLE_RS09915 (WP_012175350.1, 693 aa)
- InfB, Translation initiation factor IF-2, a GTPase (COG0532): DOLE_RS15615 (WP_012176449.1, 884 aa)
- PrfB, Protein chain release factor PrfB (COG1186): DOLE_RS08865 (WP_012175145.1, 140 aa), DOLE_RS09085 (WP_232362693.1, 368 aa)
- SelB, Selenocysteine-specific translation elongation factor SelB (COG3276): DOLE_RS03365 (WP_012174082.1, 636 aa)
- PrfC, Peptide chain release factor RF-3 (COG4108): DOLE_RS02080 (WP_012173843.1, 531 aa)
Not found in this genome: SUI1 (COG0023), SUI2 (COG1093), GCD2 (COG1184), eRF1 (COG1503), GCD7 (COG1601), TIF6 (COG1976), EFB1 (COG2092), TEF1 (COG5256), GCD11 (COG5257)

Pathway or system: Translation factors.
